Target: Snapc1
Organism: Rattus norvegicus (translated from human by orthology)
Evidence: text mining, prediction, high-throughput screens or automatic expansion of pathway diagrams; not curated as such by hand
Identifier: F7ES94

Text-mined or predicted regulation:
- Transcription factors without a cited paper, each regulates transcription of Snapc1: A0A8I5ZMQ8, A6IHU9, Esr1, Ets1, Foxa1, Tfap2c [PAZAR, DoRothEA confidence D]; A6HC66 [ARACNe-GTEx, PAZAR, DoRothEA confidence D]; Myc, Nfic [RegNetwork, TRED, DoRothEA confidence D]